Lanosterol biosynthesis in Hanseniaspora valbyensis NRRL Y-1626

Class: Terpene metabolism. Proteins placed by automatic annotation (unreviewed entries).

Sub-pathway: lanosterol from farnesyl diphosphate
Step 1 of 3: squalene synthase (EC 2.5.1.21). Genes: HANVADRAFT_25959 (A0A1B7TBB5)
  2 (2E,6E)-farnesyl diphosphate + NADH + H(+) = squalene + 2 diphosphate + NAD(+) [RHEA:32299]
  2 (2E,6E)-farnesyl diphosphate + NADPH + H(+) = squalene + 2 diphosphate + NADP(+) [RHEA:32295]
Step 2 of 3: squalene monooxygenase (EC 1.14.14.17). Genes: HANVADRAFT_54213 (A0A1B7T8A9)
  squalene + reduced [NADPH--hemoprotein reductase] + O2 = (S)-2,3-epoxysqualene + oxidized [NADPH--hemoprotein reductase] + H2O + H(+) [RHEA:25282]
